One subsystem of AGORA2 Bacteroides cellulosilyticus ERR1022414, a genome-scale metabolic model of Bacteroides cellulosilyticus ERR1022414, version 2.01: 30 reactions and 12 genes.

1. 3-deoxy-D-manno-octulosonic-acid 8-phosphate synthease, reversible, EC 2.5.1.55
   D-Arabinose 5-phosphate + Water + Phosphoenolpyruvate ⇌ 3-Deoxy-D-manno-octulosonate 8-phosphate + hydrogenphosphate  (cytosol)
   Genes: ERR1022414.contigs.RAST.CDS.1912
   MetaNetX MNXR3176

2. 3-deoxy-manno-octulosonate-8-phosphatase, EC 3.1.3.45
   Water + 3-Deoxy-D-manno-octulosonate 8-phosphate → 3-Deoxy-D-manno-2-octulosonate + hydrogenphosphate  (cytosol)
   Genes: ERR1022414.contigs.RAST.CDS.4012 or ERR1022414.contigs.RAST.CDS.976
   MetaNetX MNXR3175

3. 3-deoxy-manno-octulosonate cytidylyltransferase, EC 2.7.7.38
   CTP + 3-Deoxy-D-manno-2-octulosonate → CMP-3-deoxy-D-manno-octulosonate + Diphosphate  (cytosol)
   Genes: ERR1022414.contigs.RAST.CDS.6167
   MetaNetX MNXR69298

4. 3-deoxy-D-manno-octulosonic acid transferase, EC 2.4.99.13
   CMP-3-deoxy-D-manno-octulosonate + KDO-lipid IV(A) ⇌ CMP + proton + KDO(2)-lipid IV(A)  (cytosol)
   Genes: ERR1022414.contigs.RAST.CDS.3366
   MetaNetX MNXR3620

5. Endotoxin Synthesis (lauroyl transferase), EC 2.3.1.-
   Dodecanoyl-ACP (n-C12:0ACP) + KDO(2)-lipid IV(A) → acyl carrier protein + KDO(2)-lipid IV(A) with laurate  (cytosol)
   Genes: ERR1022414.contigs.RAST.CDS.201
   MetaNetX MNXR37169

6. Endotoxin Synthesis (myristoyl transferase), EC 2.3.1.-
   KDO(2)-lipid IV(A) with laurate + Myristoyl-ACP (n-C14:0ACP) → acyl carrier protein + KDO(2)-lipid (A)  (cytosol)
   MetaNetX MNXR26675

7. heptosyltransferase I (LPS core synthesis), EC 2.4.1.-
   ADP-L-glycero-D-manno-heptose + KDO(2)-lipid (A) → ADP + proton + heptosyl-kdo2-lipidA  (cytosol)
   MetaNetX MNXR2941

8. heptosyltransferase II (LPS core synthesis), EC 2.4.1.-
   ADP-L-glycero-D-manno-heptose + heptosyl-kdo2-lipidA → ADP + proton + heptosyl-heptosyl-kdo2-lipidA  (cytosol)
   MetaNetX MNXR2942

9. LPS heptose kinase I (LPS core synthesis), EC 2.7.1.166
   ATP + heptosyl-heptosyl-kdo2-lipidA → ADP + proton + phospho-heptosyl-heptosyl-kdo2-lipidA  (cytosol)
   MetaNetX MNXR69227

10. heptosyltransferase III (LPS core synthesis), EC 2.4.1.-
   ADP-L-glycero-D-manno-heptose + phospho-heptosyl-heptosyl-kdo2-lipidA → ADP + proton + heptosyl-phospho-heptosyl-heptosyl-kdo2-lipidA  (cytosol)
   MetaNetX MNXR83108

11. LPS heptose kinase II (LPS core synthesis), EC 2.7.1.167
   ATP + heptosyl-phospho-heptosyl-heptosyl-kdo2-lipidA → ADP + proton + phospho-heptosyl-phospho-heptosyl-heptosyl-kdo2-lipidA  (cytosol)
   MetaNetX MNXR69228

12. 3-deoxy-D-manno-octulosonic acid transferase III (LPS core biosynthesis), EC 2.4.99.12
   CMP-3-deoxy-D-manno-octulosonate + phospho-heptosyl-phospho-heptosyl-heptosyl-kdo2-lipidA → CMP + proton + kdo-phospho-heptosyl-phospho-heptosyl-heptosyl-kdo2-lipidA  (cytosol)
   MetaNetX MNXR69478

13. rhamnosyltransferase I (LPS core biosynthesis), EC 2.4.1.-
   dTDP-L-rhamnose + kdo-phospho-heptosyl-phospho-heptosyl-heptosyl-kdo2-lipidA → dTDP + proton + inner core oligosaccharide lipid A (E coli)  (cytosol)
   MetaNetX MNXR94267

14. glucosyltransferase I (LPS core synthesis), EC 2.4.1.-
   inner core oligosaccharide lipid A (E coli) + UDPglucose → glucosyl-inner core oligosaccharide lipid A + proton + UDP  (cytosol)
   MetaNetX MNXR94192

15. galactosyltransferase I (LPS core synthesis), EC 2.4.1.-
   glucosyl-inner core oligosaccharide lipid A + UDPglucose → galactosyl-glucosyl-inner core oligosaccharide lipid A + proton + UDP  (cytosol)
   MetaNetX MNXR69104

16. glucosyltransferase II (LPS core synthesis), EC 2.4.1.-
   galactosyl-glucosyl-inner core oligosaccharide lipid A + UDPglucose → glucosyl-galactosyl-glucosyl-inner core oligosaccharide lipid A + proton + UDP  (cytosol)
   MetaNetX MNXR69158

17. glucosyltransferase III (LPS core synthesis), EC 2.4.1.-
   glucosyl-galactosyl-glucosyl-inner core oligosaccharide lipid A + UDPglucose → glucosyl-glucosyl-galactosyl-glucosyl-inner core oligosaccharide lipid A + proton + UDP  (cytosol)
   MetaNetX MNXR69159

18. heptosyltransferase IV (LPS core synthesis), EC 2.4.1.56
   ADP-L-glycero-D-manno-heptose + glucosyl-glucosyl-galactosyl-glucosyl-inner core oligosaccharide lipid A → ADP + core oligosaccharide lipid A + proton  (cytosol)
   MetaNetX MNXR83109

19. 3-deoxy-D-manno-octulosonic acid transferase, EC 2.4.99.12
   CMP-3-deoxy-D-manno-octulosonate + 2,3,23-Tetrakis(beta-hydroxymyristoyl)-D-glucosaminyl-1,6-beta-D-glucosamine 1,4-bisphosphate → CMP + proton + KDO-lipid IV(A)  (cytosol)
   Genes: ERR1022414.contigs.RAST.CDS.3366
   MetaNetX MNXR3619

20. sedoheptulose 7-phosphate isomerase (reversible), EC 5.3.1.-
   Sedoheptulose 7-phosphate ⇌ D-Glycero-D-manno-heptose 7-phosphate  (cytosol)
   MetaNetX MNXR19002

21. D-glycero-D-manno-heptose 7-phosphate kinase, EC 2.7.1.167, 2.7.7.70
   ATP + D-Glycero-D-manno-heptose 7-phosphate → ADP + D-Glycero-D-manno-heptose 1,7-bisphosphate + proton  (cytosol)
   MetaNetX MNXR58824

22. D-glycero-D-manno-heptose 1,7-bisphosphate phosphatase, EC 3.1.3.82, 3.1.3.83
   D-Glycero-D-manno-heptose 1,7-bisphosphate + Water → D-Glycero-D-manno-heptose 1-phosphate + hydrogenphosphate  (cytosol)
   MetaNetX MNXR2786

23. D-glycero-D-manno-hepose 1-phosphate adenyltransferase, EC 2.7.1.167, 2.7.7.70
   ATP + D-Glycero-D-manno-heptose 1-phosphate + proton → ADP-D-glycero-D-manno-heptose + Diphosphate  (cytosol)
   MetaNetX MNXR74523

24. ADP-D-glycero-D-manno-heptose epimerase, EC 5.1.3.20
   ADP-D-glycero-D-manno-heptose → ADP-L-glycero-D-manno-heptose  (cytosol)
   MetaNetX MNXR74422

25. dTDP-4-dehydrorhamnose reductase, reversible, EC 1.1.1.133
   dTDP-4-dehydro-6-deoxy-L-mannose(2-) + proton + Nicotinamide adenine dinucleotide phosphate - reduced ⇌ dTDP-L-rhamnose + Nicotinamide adenine dinucleotide phosphate  (cytosol)
   Genes: ERR1022414.contigs.RAST.CDS.4060 or ERR1022414.contigs.RAST.CDS.934
   MetaNetX MNXR69950

26. UDP-3-O-acetylglucosamine deacetylase, EC 3.5.1.108
   Water + UDP-3-O-(3-hydroxytetradecanoyl)-N-acetylglucosamine → Acetate + UDP-3-O-(3-hydroxytetradecanoyl)-D-glucosamine  (cytosol)
   MetaNetX MNXR56025

27. UDP-3-O-(3-hydroxymyristoyl)glucosamine acyltransferase, EC 2.3.1.191
   (R)-3-Hydroxytetradecanoyl-[acyl-carrier protein] + UDP-3-O-(3-hydroxytetradecanoyl)-D-glucosamine → acyl carrier protein + proton + UDP-2,3-bis(3-hydroxytetradecanoyl)glucosamine  (cytosol)
   Genes: ERR1022414.contigs.RAST.CDS.4961
   MetaNetX MNXR38093

28. Lipid A disaccaride synthase, EC 2.4.1.182
   2,3-Bis(3-hydroxytetradecanoyl)-beta-D-glucosaminyl 1-phosphate + UDP-2,3-bis(3-hydroxytetradecanoyl)glucosamine → proton + Lipid A Disaccharide + UDP  (cytosol)
   Genes: ERR1022414.contigs.RAST.CDS.4407
   MetaNetX MNXR55674

29. Tetraacyldisaccharide 4kinase, EC 2.7.1.130
   ATP + Lipid A Disaccharide → ADP + proton + 2,3,23-Tetrakis(beta-hydroxymyristoyl)-D-glucosaminyl-1,6-beta-D-glucosamine 1,4-bisphosphate  (cytosol)
   Genes: ERR1022414.contigs.RAST.CDS.5691
   MetaNetX MNXR5010

30. UDP-sugar hydrolase, EC 3.6.1.45
   Water + UDP-2,3-bis(3-hydroxytetradecanoyl)glucosamine → 2 proton + 2,3-Bis(3-hydroxytetradecanoyl)-beta-D-glucosaminyl 1-phosphate + UMP  (cytosol)
   Genes: ERR1022414.contigs.RAST.CDS.5236
   MetaNetX MNXR5314

Subsystem: Lipopolysaccharide biosynthesis